CMP-3-deoxy-D-manno-octulosonate biosynthesis in Paramesorhizobium leguminum

Class: Nucleotide-sugar biosynthesis. Proteins placed by automatic annotation (unreviewed entries).

Sub-pathway: CMP-3-deoxy-D-manno-octulosonate from 3-deoxy-D-manno-octulosonate and CTP
Step 1 of 1: 3-deoxy-manno-octulosonate cytidylyltransferase (EC 2.7.7.38). Genes: kdsB (C7477_104104, A0A318T913)
  3-deoxy-alpha-D-manno-oct-2-ulosonate + CTP = CMP-3-deoxy-beta-D-manno-octulosonate + diphosphate [RHEA:23448]
